L-threonine biosynthesis in Pseudomonas cerasi

Class: Amino-acid biosynthesis. Proteins placed by automatic annotation (unreviewed entries).

Sub-pathway: L-threonine from L-aspartate
Step 1 of 5: aspartate kinase (EC 2.7.2.4). Genes: PL963_01770 (A0A193SM99)
  L-aspartate + ATP = 4-phospho-L-aspartate + ADP [RHEA:23776]
Step 2 of 5: aspartate-semialdehyde dehydrogenase (EC 1.2.1.11). Genes: asd (PL963_03338, A0A193SU52)
  L-aspartate 4-semialdehyde + phosphate + NADP(+) = 4-phospho-L-aspartate + NADPH + H(+) [RHEA:24284]
Step 3 of 5: homoserine dehydrogenase (EC 1.1.1.3). Genes: hom (PL963_01288, A0A193SL02)
  L-homoserine + NAD(+) = L-aspartate 4-semialdehyde + NADH + H(+) [RHEA:15757]
Step 4 of 5: homoserine kinase (EC 2.7.1.39). Genes: thrB (PL963_05058, A0A193SW02)
  L-homoserine + ATP = O-phospho-L-homoserine + ADP + H(+) [RHEA:13985]
Step 5 of 5: threonine synthase (EC 4.2.3.1). Genes: thrC (PL963_01289, A0A193SKR4)
  O-phospho-L-homoserine + H2O = L-threonine + phosphate [RHEA:10840]
